DTDP-L-rhamnose biosynthesis in Priestia veravalensis

Class: Carbohydrate biosynthesis. Proteins placed by automatic annotation (unreviewed entries).

Other members. Genes: AS180_02880 (A0A0V8JQC7)
